Protein biosynthesis > ribosome biogenesis > large ribosomal subunit (LSU) > LSU proteome > component RPL14
Carpinus fangiana, MapMan bin assignment (PLAZA 5.0)

Identifier: 17.1.2.1.15
Parent bin: Protein biosynthesis > ribosome biogenesis > large ribosomal subunit (LSU) > LSU proteome

Genes assigned to this bin (1):
- Cfa026959
